Organism: Zea mays CML69
Source: MaizeGDB_E2P2_CML69 E2P2 pathway table (computationally predicted pathway/genome database)

Steps:
1. S-(2E,6E)-farnesyl-L-cysteine + dioxygen + H2O => (2E,6E)-farnesal + L-cysteine + hydrogen peroxide (EC 1.8.3.6)
   no enzyme is linked to this step in the database
2. (2E,6E)-farnesal + NADPH + H+ => (2E,6E)-farnesol + NADP+ (EC 1.1.1.216)
   no enzyme is linked to this step in the database
3. CTP + (2E,6E)-farnesol => CDP + (2E,6E)-farnesyl phosphate + H+ (EC 2.7.1.216)
   enzyme: farnesol kinase, encoded by Zm00020ab197470, Zm00020ab373460
4. (2E,6E)-farnesyl phosphate + CTP => (2E,6E)-farnesyl diphosphate + CDP (EC 2.7.4.32)
   no enzyme is linked to this step in the database

Genes (2): Zm00020ab197470, Zm00020ab373460

This is the pathway farnesylcysteine salvage pathway

Identifier: PWY-6577
Synonyms: farnesylcysteine detoxification pathway; (E,E)-farnesyl diphosphate biosynthesis II; all trans-farnesyl diphosphate biosynthesis II; farnesylcysteine from farnesylated protein salvage pathway
Pathway class: All-Trans-Farnesyl-PP-Biosynthesis; Detoxification
Evidence in the reference record: computational

Summary (from the reference record of this pathway):
Protein prenylation is an important regulatory modification that can often affect the ability of proteins to interact with membranes or other proteins. Through a series of successive reactions, prenylated proteins typically end up with a C-terminal cysteine residue bearing a farnesylcysteine or geranylgeranylcysteine methyl ester. Therefore, during the process of prenylated protein degradation, S-(2E,6E)-farnesyl-L-cysteine or all-trans-geranylgeranylcysteine are typically released [PMID 17425716, 19969520]. The pathway depicted here shows a way that these isoprenylcysteine compounds can be recycled for further use in the cell while preventing the accumulation of potentially dangerous substances. For instance, free S-(2E,6E)-farnesyl-L-cysteine can cause problems for cells by acting as a competitive inhibitor of regulatory isoprenylcysteine methyltransferases (ICMTs) that modify prenylated proteins [PMID 19969520]. And, 2-trans,-6-trans-farnesol can be toxic at high levels [PMID 10938345]. Meanwhile, (2E,6E)-farnesyl diphosphate is an important compound used for protein prenylation, sterol biosynthesis, and sesquiterpene biosynthesis [PMID 10557276]. Although this pathway has been hypothesized to occur in Arabidopsis thaliana col and other important enzymatic activities associated with the pathway have been detected in Nicotiana tabacum and Ipomoea batatas, there is no direct evidence for all of the enzymes present in the pathway in any one species. It is also unclear what other species this pathway is likely to exist in. Given the widespread occurence of prenylated proteins and biosynthetic pathways that utilize (2E,6E)-farnesyl diphosphate in the plant kingdom, numerous plant species may use this pathway. However, there are alternative mechanisms for metabolizing S-(2E,6E)-farnesyl-L-cysteine and farnesylcysteine methyl esters that depend on the activity of flavin-dependent monooxygenases or cysteine Β-lyases shown to exist in pigs and rats [PMID 8199308, 2318851] which may also exist in some plants. Yeast also certainly generate farnesylated proteins [PMID 1917931], but the fate of S-(2E,6E)-farnesyl-L-cysteine and farnesylcysteine methyl esters in fungi is unknown. Currently, there is no evidence for the existence of this pathway in prokaryotes. Interestingly, blocks in early steps in this pathway can affect biological processes that depend on protein prenylation. For instance, abscisic acid (ABA)-mediated signaling in Arabidopsis thaliana col involves the targeted methylation of the farnesylcysteine residue on prenylated proteins via isoprenylcysteine methyltransferases (ICMTs). Normal ABA signaling is disrupted when mutants with lowered farnesylcysteine lyase activity have elevated levels of free S-(2E,6E)-farnesyl-L-cysteine that acts as a competitive inhibitor of ICMTs [PMID 17425716, 19969520].
